One subsystem of 10089 (GEMsforTrophicLevels), a genome-scale metabolic model of Mus caroli: 78 reactions and 76 genes.

- ADP + CTP <=> ATP + CDP in the mitochondria. HMR_4030 (EC 2.7.4.6), encoded by Nme7 or MGP_CAROLIEiJ_G0016970 or MGP_CAROLIEiJ_G0016971 or MGP_CAROLIEiJ_G0016972 or Nme3 or Nme4 or Nme5 or Nme6. PMID 132087.
- ADP + dCTP <=> ATP + dCDP in the cytosol. HMR_4670 (EC 2.7.4.6), encoded by Nme7 or MGP_CAROLIEiJ_G0016970 or MGP_CAROLIEiJ_G0016971 or MGP_CAROLIEiJ_G0016972 or Nme3 or Nme4 or Nme5 or Nme6. PMID 11768308, 2546816, 2832402.
- ADP + dCDP <=> ATP + dCMP in the cytosol. HMR_4512 (EC 2.7.4.14), encoded by Cmpk1. PMID 10462544, 11912132.
- dCMP + H2O => deoxycytidine + Pi in the cytosol. HMR_4510 (EC 3.1.3.5), encoded by Nt5m or Nt5c3b or Nt5c or Nt5c1b or Nt5c2 or Nt5c1a or Rbak or Nt5c3a or MGP_CAROLIEiJ_G0032506 or Acp3. PMID 11690631, 17405878, 6284244, 7999131.
- ATP + deoxycytidine => ADP + dCMP + H+ in the cytosol. HMR_4513 (EC 2.7.1.74), encoded by Dck. PMID 12036920, 1657002, 213049, 8399394, 9342341, 9593124.
- deoxycytidine + H2O => deoxyuridine + NH3 in the cytosol. HMR_4514 (EC 3.5.4.14), encoded by Cda or MGP_CAROLIEiJ_G0028824.
- deoxyuridine + dGTP => dGDP + dUMP + H+ in the cytosol. HMR_6623 (EC 2.7.1.21), encoded by MGP_CAROLIEiJ_G0017471. PMID 11812127.
- dUMP + H2O => deoxyuridine + Pi in the cytosol. HMR_4642 (EC 3.1.3.-), encoded by Nt5m or Nt5c.
- 5,10-methylene-THF + dUMP <=> dihydrofolate + dTMP in the cytosol. HMR_4644 (EC 2.1.1.45), encoded by Tyms. PMID 15375535, 15992031, 34155, 3567221, 8621617.
- dTMP + H2O => Pi + thymidine in the cytosol. HMR_4056 (EC 3.1.3.5, 3.1.3.35), encoded by Nt5m or Nt5c3b or Nt5c or Nt5c1b or Nt5c2 or Nt5c1a or Rbak or Nt5c3a or MGP_CAROLIEiJ_G0032506 or Acp3. PMID 14235544, 15262124, 15990964.
- 2-deoxy-D-ribose-1-phosphate + thymine <=> Pi + thymidine in the cytosol. HMR_4485 (EC 2.4.2.1, 2.4.2.4), encoded by Pnp or Tymp. PMID 15262124, 15990964.
- ADP + dTDP <=> ATP + dTMP in the cytosol. HMR_4637 (EC 2.7.4.12, 2.7.4.9), encoded by Dtymk. PMID 8845311.
- ATP + dUDP => ADP + dUTP in the mitochondria. HMR_4675 (EC 2.7.4.6), encoded by Nme7 or MGP_CAROLIEiJ_G0016970 or MGP_CAROLIEiJ_G0016971 or MGP_CAROLIEiJ_G0016972 or Nme3 or Nme4 or Nme5 or Nme6. PMID 132087.
- dUTP + H2O => dUMP + H+ + PPi in the mitochondria. HMR_4643 (EC 3.6.1.23, 3.6.1.19), encoded by Dut or Itpa. PMID 8631816.
- dUTP + H2O + oxidized thioredoxin <=> thioredoxin + UTP in the mitochondria. HMR_6621 (EC 1.17.4.1), encoded by (Rrm2 and Rrm2b and Txn2 and MGP_CAROLIEiJ_G0030086) or (Rrm2 and Rrm2b and Txn and MGP_CAROLIEiJ_G0030086). PMID 6997299, 8483833.
- thioredoxin + UTP <=> dUTP + H2O + oxidized thioredoxin in the mitochondria. Ribonucleoside-Diphosphate Reductase (EC 1.17.4.1), no gene assigned. PMID 6997299, 8483833.
- dADP + dTTP <=> dATP + dTDP in the mitochondria. HMR_6615 (EC 2.7.4.6), encoded by Nme7 or MGP_CAROLIEiJ_G0016970 or MGP_CAROLIEiJ_G0016971 or MGP_CAROLIEiJ_G0016972 or Nme3 or Nme4 or Nme5 or Nme6. PMID 3026468.
- dADP + dTDP <=> dATP + dTMP in the mitochondria. HMR_6612 (EC 2.7.4.9), encoded by Dtymk. PMID 8024690.
- dTMP + H2O => Pi + thymidine in the mitochondria. HMR_4484 (EC 3.1.3.5, 3.1.3.35), encoded by Nt5m or Nt5c3b or Nt5c or Nt5c1b or Nt5c2 or Nt5c1a or Rbak or Nt5c3a or MGP_CAROLIEiJ_G0032506 or Acp3. PMID 14235544, 15262124, 15990964.
- ATP + dTMP => ADP + dTDP in the mitochondria. DTMP Kinase in Mitochondria (EC 2.7.4.12, 2.7.4.13, 2.7.4.9), encoded by Dtymk. PMID 17403938.
- dADP + dTTP <=> dATP + dTDP in the nucleus. HMR_6616 (EC 2.7.4.6), encoded by Nme7 or MGP_CAROLIEiJ_G0016970 or MGP_CAROLIEiJ_G0016971 or MGP_CAROLIEiJ_G0016972 or Nme3 or Nme4 or Nme5 or Nme6. PMID 3026468.
- dADP + dTDP <=> dATP + dTMP in the nucleus. HMR_6613 (EC 2.7.4.9), encoded by Dtymk. PMID 8024690.
- 2-methyl-3-oxopropanoate + alanine <=> D-3-amino-isobutanoate + pyruvate in the mitochondria. HMR_3793 (EC 2.6.1.40), encoded by Agxt2. PMID 5773299.
- H+ + NADPH + oxidized thioredoxin => NADP+ + thioredoxin in the cytosol. HMR_3931 (EC 1.8.1.9), encoded by Txnrd1 or Txnrd2 or Txnrd3. PMID 10462449, 11060283, 15110392.
- ADP + UDP <=> ATP + UMP in the cytosol. HMR_4008 (EC 2.7.4.14, 2.7.4.4), encoded by Cmpk1. PMID 10462544, 11912132, 132087, 7581800, 8867780.
- H2O + UMP => Pi + uridine in the cytosol. HMR_3970 (EC 3.1.3.5), encoded by Nt5m or Nt5c3b or Nt5c or Nt5c1b or Nt5c2 or Nt5c1a or Nt5c3a or MGP_CAROLIEiJ_G0032506.
- ITP + uridine => H+ + IDP + UMP in the cytosol. HMR_3969 (EC 2.7.1.48), encoded by Uck2 or Uck1.
- Pi + uridine <=> ribose-1-phosphate + uracil in the cytosol. HMR_4579 (EC 2.4.2.3), encoded by Upp1 or Upp2. PMID 8339277.
- PRPP + uracil => PPi + UMP in the cytosol. HMR_4343 (EC 2.4.2.9), encoded by MGP_CAROLIEiJ_G0033316.
- 5,6-Dihydrouracil + NADP+ <=> H+ + NADPH + uracil in the cytosol. HMR_4345 (EC 1.3.1.2), encoded by Dpyd. PMID 15450176, 8429016.
- H2O + pseudouridine-5-phosphate <=> ribose-5-phosphate + uracil in the cytosol. HMR_7744 (EC 4.2.1.70), encoded by Rpusd4.
- ATP + uridine => ADP + H+ + UMP in the cytosol. HMR_5299 (EC 2.7.1.48), encoded by Uck2 or Uck1 or Uckl1. PMID 11306702, 9923963.
- dUTP + uridine => dUDP + H+ + UMP in the cytosol. HMR_5352 (EC 2.7.1.48), encoded by Uck2 or Uck1 or Uckl1. PMID 11306702, 11494055, 64250, 9923963.
- ADP + dUTP <=> ATP + dUDP in the cytosol. HMR_4673 (EC 2.7.4.6), encoded by Nme7 or MGP_CAROLIEiJ_G0016970 or MGP_CAROLIEiJ_G0016971 or MGP_CAROLIEiJ_G0016972 or Nme3 or Nme4 or Nme5 or Nme6. PMID 132087.
- 2 ATP + glutamine + H2O + HCO3- => 2 ADP + carbamoyl-phosphate + glutamate + 2 H+ + Pi in the cytosol. HMR_4034 (EC 6.3.5.5), encoded by Cad. PMID 2472341, 29209, 8089153.
- H+ + N-carbamoyl-L-aspartate + Pi <=> aspartate + carbamoyl-phosphate in the cytosol. HMR_4050 (EC 2.1.3.2), encoded by Cad. PMID 13319326, 29209.
- H+ + orotidine-5-phosphate => CO2 + UMP in the cytosol. HMR_4036 (EC 4.1.1.23), encoded by Umps. PMID 856170, 8631878, 9042911.
- H2O + UDP => H+ + Pi + UMP in the endoplasmic reticulum. HMR_4059 (EC 3.6.1.5, 3.6.1.6), encoded by Cant1 or Entpd5 or Entpd4 or MGP_CAROLIEiJ_G0019465 or Entpd1 or Entpd8 or Entpd2 or Entpd6 or Entpd3. PMID 10858452.
- H2O + UDP => H+ + Pi + UMP in the extracellular. HMR_4060 (EC 3.6.1.5, 3.6.1.6), encoded by Cant1 or Entpd5 or Entpd4 or MGP_CAROLIEiJ_G0019465 or Entpd1 or Entpd8 or Entpd2 or Entpd6 or Entpd3. PMID 10858452.
- H2O + UDP-glucose => glucose-1-phosphate + 2 H+ + UMP in the cytosol. HMR_4127 (EC 3.6.1.8, 3.6.1.9, 3.6.1.45), encoded by Enpp1 or Enpp3 or Nudt14. PMID 11579996, 11946484, 12429023, 12846830, 1315502, 2822037, 2848456, 3001038, 4403504, 7532398, 7860751, 8001561.
- CMP + H2O => cytidine + Pi in the cytosol. HMR_4177 (EC 3.1.3.5), encoded by Nt5m or Nt5c3b or Nt5c or Nt5c1b or Nt5c2 or Nt5c1a or Rbak or Nt5c3a or MGP_CAROLIEiJ_G0032506 or Acp3. PMID 7479738.
- cytidine + GTP => CMP + GDP + H+ in the cytosol. HMR_4182 (EC 2.7.1.-), encoded by Fam20b or Fn3krp or Fn3k or MGP_CAROLIEiJ_G0026171 or Nol9.
- cytidine + H2O => NH3 + uridine in the cytosol. HMR_4580 (EC 3.5.4.5), encoded by Apobec4 or Cda or MGP_CAROLIEiJ_G0028824. PMID 17066440, 17560270, 17640070, 17672864, 18306229.
- cytidine + dUTP => CMP + dUDP + H+ in the cytosol. HMR_4676 (EC 2.7.1.48), encoded by Uck2 or Uck1 or Uckl1. PMID 11306702, 9923963.
- CMP + H2O => cytidine + Pi in the extracellular. HMR_4179 (EC 3.1.3.5), encoded by Nt5m or Nt5c3b or Nt5c or Nt5c1b or Nt5c2 or Nt5c1a or Rbak or Nt5c3a or MGP_CAROLIEiJ_G0032506 or Acp3. PMID 7479738.
- CTP + H2O => CDP + H+ + Pi in the extracellular. HMR_4192 (EC 3.6.1.5), encoded by Entpd1 or Entpd8 or Entpd3. PMID 15652174, 16752921, 17095758.
- CDP + H2O => CMP + H+ + Pi in the extracellular. HMR_4183 (EC 3.6.1.5), encoded by Entpd1 or Entpd8 or Entpd3. PMID 15652174, 16752921, 17095758.
- H+ + PEP + UDP => pyruvate + UTP in the cytosol. HMR_4210 (EC 2.7.1.40), encoded by Pklr or Pkm. PMID 1009117, 7154942.
- dTDP + H+ + PEP <=> dTTP + pyruvate in the cytosol. HMR_6627 (EC 2.7.1.40), encoded by Pklr or Pkm. PMID 8967971, 10585400.
- dADP + dTTP <=> dATP + dTDP in the cytosol. HMR_6614 (EC 2.7.4.6), encoded by Nme7 or MGP_CAROLIEiJ_G0016970 or MGP_CAROLIEiJ_G0016971 or MGP_CAROLIEiJ_G0016972 or Nme3 or Nme4 or Nme5 or Nme6. PMID 3026468.
- ADP + dTTP <=> ATP + dTDP in the cytosol. HMR_4635 (EC 2.7.4.6), encoded by Nme7 or MGP_CAROLIEiJ_G0016970 or MGP_CAROLIEiJ_G0016971 or MGP_CAROLIEiJ_G0016972 or Nme3 or Nme4 or Nme5 or Nme6. PMID 132087.
- ADP + UTP <=> ATP + UDP in the cytosol. HMR_4006 (EC 2.7.4.6), encoded by Nme7 or MGP_CAROLIEiJ_G0016970 or MGP_CAROLIEiJ_G0016971 or MGP_CAROLIEiJ_G0016972 or Nme3 or Nme4 or Nme5 or Nme6. PMID 132087.
- ATP + NH3 + UTP => ADP + CTP + H+ + Pi in the cytosol. HMR_4032 (EC 6.3.4.2), encoded by MGP_CAROLIEiJ_G0026411 or Ctps2. PMID 10064135, 7695960, 8365402, 932036.
- ADP + CTP <=> ATP + CDP in the cytosol. HMR_4028 (EC 2.7.4.6), encoded by Nme7 or MGP_CAROLIEiJ_G0016970 or MGP_CAROLIEiJ_G0016971 or MGP_CAROLIEiJ_G0016972 or Nme3 or Nme4 or Nme5 or Nme6. PMID 132087.
- ATP + glutamine + H2O + UTP => ADP + CTP + glutamate + 2 H+ + Pi in the cytosol. HMR_4194 (EC 6.3.4.2), encoded by MGP_CAROLIEiJ_G0026411 or Ctps2. PMID 16820675, 932036.
- H2O + UTP => H+ + PPi + UMP in the extracellular. HMR_4211 (EC 3.6.1.19), encoded by Itpa. PMID 15652174, 16752921, 17095758.
- 5,6-Dihydrouracil + H2O => 3-ureidopropionate + H+ in the cytosol. HMR_4346 (EC 3.5.2.2), encoded by Dpysl2 or Dpys or LOC110284526. PMID 2827580.
- H+ + NADH + thymine => dihydrothymine + NAD+ in the cytosol. HMR_4470 (EC 1.3.1.2), encoded by Dpyd. PMID 1260500, 8615641.
- dihydrothymine + H2O => 3-ureidoisobutyrate + H+ in the cytosol. HMR_4736 (EC 3.5.2.2), encoded by Dpys. PMID 17065093.
- 3-ureidoisobutyrate + H+ + H2O => CO2 + D-3-amino-isobutanoate + NH3 in the cytosol. HMR_4819 (EC 3.5.1.6), encoded by Upb1. PMID 10542323, 3678231.
- 3-ureidoisobutyrate + 2 H+ + H2O => CO2 + D-3-amino-isobutanoate + NH4+ in the cytosol. Beta-Ureidopropionase (D-3-Amino-Isobutanoate Forming) (EC 3.5.1.6), encoded by Upb1. PMID 11508704, 5773299.
- H+ + NADH + thymine => dihydrothymine + NAD+ in the mitochondria. HMR_4471 (EC 1.3.1.2), encoded by Dpyd. PMID 1260500, 8615641.
- H+ + NADPH + thymine => dihydrothymine + NADP+ in the cytosol. HMR_4472 (EC 1.3.1.2), encoded by Dpyd. PMID 15450176.
- orotidine-5-phosphate + PPi <=> orotate + PRPP in the cytosol. HMR_4577 (EC 2.4.2.10), encoded by Umps. PMID 6338005.
- (S)-dihydroorotate [cytosol] + ubiquinone [mitochondria] <=> orotate [cytosol] + ubiquinol [mitochondria]. HMR_4575 (EC 1.3.5.2, 1.3.1.14), encoded by Dhodh. PMID 184741, 199900, 216313, 2540819, 3733756, 6186531, 7196415, 8925840, 9179295.
- (S)-dihydroorotate + H2O <=> H+ + N-carbamoyl-L-aspartate in the cytosol. HMR_4608 (EC 3.5.2.3), encoded by Cad. PMID 2903106, 4831620.
- dCTP + H2O => dUTP + NH3 in the cytosol. HMR_4672 (EC 3.5.4.13), no gene assigned.
- dUTP + H2O => dUMP + H+ + PPi in the cytosol. DUTP Diphosphatase (EC 3.6.1.-, 3.6.1.23, 3.6.1.9), no gene assigned.
- dADP + H2O + mitooxidized thioredoxin => ADP + mitothioredoxin in the mitochondria. HMR_5415 (EC 1.17.4.1), encoded by (Rrm2 and Rrm2b and Txn2 and MGP_CAROLIEiJ_G0030086) or (Rrm2 and Rrm2b and Txn and MGP_CAROLIEiJ_G0030086). PMID 5553404, 5671058.
- H+ + mitooxidized thioredoxin + NADPH => mitothioredoxin + NADP+ in the mitochondria. HMR_5417 (EC 1.8.1.9), encoded by Txnrd1 or Txnrd2 or Txnrd3. PMID 5553404, 5671058.
- thioredoxin + UTP => dUTP + H2O + oxidized thioredoxin in the nucleus. HMR_6622 (EC 1.17.4.1), encoded by (Rrm2 and Rrm2b and Txn2 and MGP_CAROLIEiJ_G0030086) or (Rrm2 and Rrm2b and Txn and MGP_CAROLIEiJ_G0030086). PMID 6997299, 8483833.
- deoxyuridine + dGTP => dGDP + dUMP + H+ in the mitochondria. HMR_6624 (EC 2.7.1.21), encoded by Tk2. PMID 11812127.
- dGDP + H2O + mitooxidized thioredoxin => GDP + mitothioredoxin in the mitochondria. HMR_5416 (EC 1.17.4.1), encoded by (Rrm2 and Rrm2b and Txn2 and MGP_CAROLIEiJ_G0030086) or (Rrm2 and Rrm2b and Txn and MGP_CAROLIEiJ_G0030086). PMID 5553404, 5671058.
- 2-deoxy-D-ribose-1-phosphate + H2O => deoxyribose + Pi in the cytosol. HMR_8072, no gene assigned.
- cytosine + H2O => NH3 + uracil in the cytosol. HMR_8637, no gene assigned.
- H2O + dGTP <=> H+ + PPi + dGMP in the extracellular. 2-Deoxyguanosine 5-Triphosphate Pyrophosphohydrolase (EC 3.6.1.19), encoded by Itpa. PMID 15652174, 16752921, 17095758.
- H2O + dTTP <=> H+ + Pi + dTDP in the extracellular. DTTP Nucleotidohydrolase (EC 3.6.1.39), encoded by Entpd1 or Entpd8 or Entpd3. PMID 1320895, 6097526, 6297538.
- H2O + dTDP <=> H+ + Pi + dTMP in the extracellular. DTDP Diphosphohydrolase (EC 3.6.1.5), encoded by Entpd1 or Entpd8 or Entpd3. PMID 15652174, 16752921, 17095758.

Genes: Nme7, MGP_CAROLIEiJ_G0016970, MGP_CAROLIEiJ_G0016971, MGP_CAROLIEiJ_G0016972, Nme3, Nme4, Nme5, Nme6, Agxt2, Txnrd1, Txnrd2, Txnrd3, Uck2, Uck1, Nt5m, Nt5c3b, Nt5c, Nt5c1b, Nt5c2, Nt5c1a, Nt5c3a, MGP_CAROLIEiJ_G0032506, Cmpk1, MGP_CAROLIEiJ_G0026411, Ctps2, Cad, Umps, Rbak, Acp3, Cant1, Entpd5, Entpd4, MGP_CAROLIEiJ_G0019465, Entpd1, Entpd8, Entpd2, Entpd6, Entpd3, Enpp1, Enpp3, Nudt14, Fam20b, Fn3krp, Fn3k, MGP_CAROLIEiJ_G0026171, Nol9, Pklr, Pkm, Itpa, MGP_CAROLIEiJ_G0033316, Dpyd, Dpysl2, Dpys, LOC110284526, Pnp, Tymp, Dck, Cda, MGP_CAROLIEiJ_G0028824, Upp1, Upp2, Apobec4, Dhodh, Dtymk, Dut, Tyms, Uckl1, Upb1, Rrm2, Rrm2b, Txn2, MGP_CAROLIEiJ_G0030086, Txn, MGP_CAROLIEiJ_G0017471, Tk2, Rpusd4

Subsystem: Pyrimidine metabolism